S-adenosylmethioninamine biosynthesis in Agelaius phoeniceus

Class: Amine and polyamine biosynthesis. Proteins placed by automatic annotation (unreviewed entries).

Sub-pathway: S-adenosylmethioninamine from S-adenosyl-L-methionine
Step 1 of 1: adenosylmethionine decarboxylase (EC 4.1.1.50). Genes: Amd1 (AGEPHO_R07324, A0A7K7JEM9)
  S-adenosyl-L-methionine + H(+) = S-adenosyl 3-(methylsulfanyl)propylamine + CO2 [RHEA:15981]
